# Cell cycle organisation > organellar DNA replication > single-stranded DNA (ssDNA) maintenance > ssDNA-binding protein (OSB)

Organism: Oryza brachyantha
Source: MapMan bin assignment (PLAZA 5.0)

Genes assigned to this bin (3):
- LOC102707833 (protein OSB2, chloroplastic-like)
- OB03G34040
- OB03G34680

Identifier: 13.5.5.2
Parent bin: Cell cycle organisation > organellar DNA replication > single-stranded DNA (ssDNA) maintenance
